Guanine degradation in Frieseomelitta varia

Class: Purine metabolism. Proteins placed by automatic annotation (unreviewed entries).

Sub-pathway: xanthine from guanine
Step 1 of 1: guanine deaminase (EC 3.5.4.3). Genes: E2986_06296 (A0A833S4N3)
  guanine + H2O + H(+) = xanthine + NH4(+) [RHEA:14665]
